Penis Agenesis
Mus musculus, Rat Genome Database disease ontology annotations

Identifier: DOID:9003503
Synonyms: Agenesis of the penis; Micropenis; Penis agenesia
Parent terms: is a male reproductive system disease
Evidence codes: ISO sequence orthology

Genes annotated directly (33):
- Actb (actin, beta): ISO from ClinVar PMID:25741868
- Akr1c21 (aldo-keto reductase family 1, member C21): ISO from ClinVar PMID:25741868
- Ar (androgen receptor): ISO from ClinVar PMID:10359561
- Arx (aristaless related homeobox): ISO from ClinVar PMID:25741868
- Celsr2 (cadherin, EGF LAG seven-pass G-type receptor 2): ISO from ClinVar PMID:27894351
- Chd7 (chromodomain helicase DNA binding protein 7): ISO from ClinVar PMID:17684005
- Dmrt1 (doublesex and mab-3 related transcription factor 1): ISO from ClinVar PMID:25741868
- Ebf3 (early B cell factor 3): ISO from ClinVar PMID:25741868
- Eftud2 (elongation factor Tu GTP binding domain containing 2): ISO from ClinVar PMID:25741868
- Fat4 (FAT atypical cadherin 4): ISO from ClinVar PMID:25741868
- Fig4 (FIG4 phosphoinositide 5-phosphatase): ISO from ClinVar PMID:25741868
- Gldc (glycine decarboxylase): ISO from ClinVar PMID:10873393
- Hcfc1 (host cell factor C1): ISO from ClinVar PMID:28492532
- Hdac2 (histone deacetylase 2): ISO from ClinVar PMID:11302704
- Hesx1 (homeobox gene expressed in ES cells): ISO from ClinVar PMID:19093031
- Hk1 (hexokinase 1): ISO from ClinVar PMID:25741868
- Kansl1 (KAT8 regulatory NSL complex subunit 1): ISO from ClinVar PMID:25741868
- Kif1a (kinesin family member 1A): ISO from ClinVar PMID:25265257
- Kras (Kras proto-oncogene, GTPase): ISO from ClinVar PMID:25741868
- Magel2 (MAGE family member L2): ISO from ClinVar PMID:25741868
- Msh6 (mutS homolog 6): ISO from ClinVar PMID:15483016
- Nalcn (sodium leak channel, non-selective): ISO from ClinVar PMID:25741868
- Nr5a1 (nuclear receptor subfamily 5, group A, member 1): ISO from ClinVar PMID:25741868
- Nus1 (NUS1 dehydrodolichyl diphosphate synthase subunit): ISO from ClinVar PMID:25741868
- Nxn (nucleoredoxin): ISO from ClinVar PMID:25741868
- Pogz (pogo transposable element with ZNF domain): ISO from ClinVar PMID:21518873
- Pqbp1 (polyglutamine binding protein 1): ISO from ClinVar PMID:25741868
- Scn2a (sodium channel, voltage-gated, type II, alpha): ISO from ClinVar PMID:28492532
- Slc26a3 (solute carrier family 26, member 3): ISO from ClinVar PMID:25741868
- Sptbn1 (spectrin beta, non-erythrocytic 1): ISO from ClinVar PMID:25741868
- Srd5a2 (steroid 5 alpha-reductase 2): ISO from ClinVar PMID:10898110
- Wbp11 (WW domain binding protein 11): ISO from ClinVar PMID:25741868
- Wdr44 (WD repeat domain 44): ISO from ClinVar PMID:25741868

Genes annotated directly: ISO from ClinVar (7):
Shank2, Bbip1, Fgfr1, Myrf, Fgd1, Pigl, Ror2
